# Vitamin B6 metabolism - Paenibacillus sophorae
KEGG pathway psop00750
Organism: Paenibacillus sophorae (Prokaryotes > Bacteria > Bacilli > Paenibacillus)
Genes are placed on KEGG's reference pathway by orthology. The organism may not use every step.
Class: Metabolism > Metabolism of cofactors and vitamins

[Reactions]
2-Oxo-3-hydroxy-4-phosphobutanoate <=> O-Phospho-4-hydroxy-L-threonine. O-Phospho-4-hydroxy-L-threonine + 2-Oxoglutarate <=> 2-Oxo-3-hydroxy-4-phosphobutanoate + L-Glutamate (R05085, EC 2.6.1.52). Catalysed by phosphoserine aminotransferase: serC (KP014_11955).
D-Ribose 5-phosphate + D-Glyceraldehyde 3-phosphate + L-Glutamine => Pyridoxal phosphate. D-Ribose 5-phosphate + D-Glyceraldehyde 3-phosphate + L-Glutamine <=> Pyridoxal phosphate + L-Glutamate + 3 H2O + Orthophosphate (R10089, EC 4.3.3.6). Catalysed by pyridoxal 5'-phosphate synthase pdxS subunit: pdxS (KP014_03665); pyridoxal 5'-phosphate synthase pdxT subunit: pdxT (KP014_03670).
O-Phospho-4-hydroxy-L-threonine => 4-Hydroxy-L-threonine. O-Phospho-4-hydroxy-L-threonine + H2O <=> 4-Hydroxy-L-threonine + Orthophosphate (R05086, EC 4.2.3.1). Catalysed by threonine synthase: KP014_07905.

[Modules complete in this genome]
Pyridoxal phosphate biosynthesis, R5P + glyceraldehyde-3P + glutamine => pyridoxal-P (M00916)
